A KEGG organism pathway
Organism: Calonectris borealis (Cory's shearwater) (Eukaryotes > Animals > Birds > other Neoaves)
Genes are placed on KEGG's reference pathway by orthology. The organism may not use every step.
Only part of this genome's gene assignments is listed here.

[Reactions]
* Succinate + Quinone => Fumarate + Hydroquinone. Quinone + Succinate <=> Hydroquinone + Fumarate (R02164, EC 1.3.5.1). Catalysed by succinate dehydrogenase (ubiquinone) flavoprotein subunit: SDHA (142078960); succinate dehydrogenase (ubiquinone) iron-sulfur subunit: SDHB (142092471); succinate dehydrogenase (ubiquinone) cytochrome b560 subunit: SDHC (142094268).
* Ubiquinone + NADH + H+ => Ubiquinol + NAD+. Ubiquinone + NADH + H+ + 4 H+ <=> Ubiquinol + NAD+ + 4 H+ (R11945, EC 7.1.1.2). Catalysed by NADH dehydrogenase (ubiquinone) Fe-S protein 1: NDUFS1 (142083663); NADH dehydrogenase (ubiquinone) Fe-S protein 2: NDUFS2 (142094316); NADH dehydrogenase (ubiquinone) Fe-S protein 3: NDUFS3 (142083122); NADH dehydrogenase (ubiquinone) Fe-S protein 7: NDUFS7 (142093906); NADH dehydrogenase (ubiquinone) Fe-S protein 8: NDUFS8 (142088333); NADH dehydrogenase (ubiquinone) flavoprotein 1: NDUFV1 (142088312); NADH dehydrogenase (ubiquinone) flavoprotein 2: NDUFV2 (142078862).
* Ubiquinone + Succinate <=> Ubiquinol + Fumarate (R13223, EC 1.3.5.1). Catalysed by succinate dehydrogenase (ubiquinone) flavoprotein subunit: SDHA; succinate dehydrogenase (ubiquinone) iron-sulfur subunit: SDHB.

[Other genes on the map]
* UQCRFS1 (142087246): (RefSeq) cytochrome b-c1 complex subunit Rieske, mitochondrial [K00411; EC 7.1.1.8]
* CYC1 (142078455): ubiquinol-cytochrome c reductase cytochrome c1 subunit [K00413]
* UQCRC1 (142086218): ubiquinol-cytochrome c reductase core subunit 1 [K00414]
* UQCRC2 (142089108): ubiquinol-cytochrome c reductase core subunit 2 [K00415]
* UQCRH (142084825): ubiquinol-cytochrome c reductase subunit 6 [K00416]
* UQCRQ (142088795): ubiquinol-cytochrome c reductase subunit 8 [K00418]
* UQCR10 (142090004): ubiquinol-cytochrome c reductase subunit 9 [K00419]
* UQCR11 (142093717): ubiquinol-cytochrome c reductase subunit 10 [K00420]
* PPA2 (142082070): (RefSeq) inorganic pyrophosphatase 2, mitochondrial isoform X1 [K01507; EC 3.6.1.1]
* PPA1 (142084067): (RefSeq) inorganic pyrophosphatase isoform X1 [K01507; EC 3.6.1.1]
* ATP4A (142074363): (RefSeq) potassium-transporting ATPase alpha chain 1 [K01542; EC 7.2.2.19]
* ATP4B (142078095): (RefSeq) LOW QUALITY PROTEIN: potassium-transporting ATPase subunit beta [K01543; EC 7.2.2.19]
* ATP12A (142092525): (RefSeq) potassium-transporting ATPase alpha chain 2 [K01544; EC 7.2.2.19]
* ATP5PB (142093305): F-type H+-transporting ATPase subunit b [K02127]
* ATP5MC2 (142073710): F-type H+-transporting ATPase subunit c [K02128]
* ATP5MC3 (142083616): F-type H+-transporting ATPase subunit c [K02128]
* ATP5MC1 (142091895): F-type H+-transporting ATPase subunit c [K02128]
* ATP5ME (142075796): F-type H+-transporting ATPase subunit e [K02129]
* ATP5MF (142089209): F-type H+-transporting ATPase subunit f [K02130]
* 142074723: ATP synthase F(1) complex subunit alpha, mitochondrial [K02132]
* ATP5F1B (142073693): (RefSeq) ATP synthase F(1) complex subunit beta, mitochondrial isoform X1 [K02133; EC 7.1.2.2]
* ATP5F1D (142094025): F-type H+-transporting ATPase subunit delta [K02134]
* ATP5F1E (142089760): F-type H+-transporting ATPase subunit epsilon [K02135]
* ATP5F1C (142079287): F-type H+-transporting ATPase subunit gamma [K02136]
* ATP5PO (142092280): F-type H+-transporting ATPase subunit O [K02137]
* ATP5PD (142091018): F-type H+-transporting ATPase subunit d [K02138]
* ATP5MG (142092601): F-type H+-transporting ATPase subunit g [K02140]
* ATP6V1H (142078778): V-type H+-transporting ATPase subunit H [K02144]
* ATP6V1A (142089438): (RefSeq) V-type proton ATPase catalytic subunit A isoform X1 [K02145; EC 7.1.2.2]
* 142094036: V-type proton ATPase catalytic subunit A-like [K02145; EC 7.1.2.2]
* ATP6V0D2 (142078667): V-type H+-transporting ATPase subunit d [K02146]
* ATP6V0D1 (142087115): V-type H+-transporting ATPase subunit d [K02146]
* ATP6V1B1 (142082377): V-type H+-transporting ATPase subunit B [K02147]
* ATP6V1B2 (142093619): V-type H+-transporting ATPase subunit B [K02147]
* ATP6V1C1 (142078587): V-type H+-transporting ATPase subunit C [K02148]
* ATP6V1C2 (142080137): V-type H+-transporting ATPase subunit C [K02148]
* ATP6V1D (142082974): V-type H+-transporting ATPase subunit D [K02149]
* ATP6V1E1 (142086471): V-type H+-transporting ATPase subunit E [K02150]
* ATP6V1F (142078610): V-type H+-transporting ATPase subunit F [K02151]
* ATP6V1G3 (142085040): V-type H+-transporting ATPase subunit G [K02152]
* ATP6V1G1 (142091342): V-type H+-transporting ATPase subunit G [K02152]
* ATP6V0E1 (142088744): V-type H+-transporting ATPase subunit e [K02153]
* ATP6V0A4 (142087700): V-type H+-transporting ATPase subunit a [K02154]
* TCIRG1 (142088303): V-type H+-transporting ATPase subunit a [K02154]
* ATP6V0A2 (142090238): V-type H+-transporting ATPase subunit a [K02154]
* ATP6V0A1 (142092008): V-type H+-transporting ATPase subunit a [K02154]
* ATP6V0C (142089354): V-type H+-transporting ATPase 16kDa proteolipid subunit [K02155]
* COX10 (142091052): (RefSeq) protoheme IX farnesyltransferase, mitochondrial isoform X1 [K02257; EC 2.5.1.141]
* COX11 (142090974): cytochrome c oxidase assembly protein subunit 11 [K02258]
* COX15 (142084294): (RefSeq) heme A synthase COX15 [K02259; EC 1.17.99.9]
* COX17 (142089709): cytochrome c oxidase assembly protein subunit 17 [K02260]
* COX4I1 (142087376): cytochrome c oxidase subunit 4 [K02263]
* COX5A (142086857): cytochrome c oxidase subunit 5a [K02264]
* COX5B (142093521): cytochrome c oxidase subunit 5b [K02265]
* 142074641: cytochrome c oxidase subunit 6a [K02266]
* COX6A1 (142090059): cytochrome c oxidase subunit 6a [K02266]
* COX6B1 (142074398): cytochrome c oxidase subunit 6b [K02267]
* COX6C (142078606): cytochrome c oxidase subunit 6c [K02268]
* COX7A2 (142080246): cytochrome c oxidase subunit 7a [K02270]
* COX7A2L (142080848): cytochrome c oxidase subunit 7a [K02270]
* COX7B (142087812): cytochrome c oxidase subunit 7b [K02271]
* COX7C (142075173): cytochrome c oxidase subunit 7c [K02272]
* ATP6V0B (142084868): V-type H+-transporting ATPase 21kDa proteolipid subunit [K03661]
* ATP6AP1 (142082604): V-type H+-transporting ATPase S1 subunit [K03662]
* NDUFS4 (142075628): NADH dehydrogenase (ubiquinone) Fe-S protein 4 [K03937]
* NDUFS5 (142092818): NADH dehydrogenase (ubiquinone) Fe-S protein 5 [K03938]
* NDUFS6 (142078954): NADH dehydrogenase (ubiquinone) Fe-S protein 6 [K03939]
* NDUFV3 (142092765): NADH dehydrogenase (ubiquinone) flavoprotein 3 [K03944]
* NDUFA1 (142087762): NADH dehydrogenase (ubiquinone) 1 alpha subcomplex subunit 1 [K03945]
* NDUFA2 (142088563): NADH dehydrogenase (ubiquinone) 1 alpha subcomplex subunit 2 [K03946]
* COXFA4L2 (142073598): NADH dehydrogenase (ubiquinone) 1 alpha subcomplex subunit 4 [K03948]
* COXFA4 (142079451): NADH dehydrogenase (ubiquinone) 1 alpha subcomplex subunit 4 [K03948]
* NDUFA5 (142080795): NADH dehydrogenase (ubiquinone) 1 alpha subcomplex subunit 5 [K03949]
* NDUFA6 (142083765): NADH dehydrogenase (ubiquinone) 1 alpha subcomplex subunit 6 [K03950]
* NDUFA7 (142093823): NADH dehydrogenase (ubiquinone) 1 alpha subcomplex subunit 7 [K03951]
* NDUFA8 (142091473): NADH dehydrogenase (ubiquinone) 1 alpha subcomplex subunit 8 [K03952]
* NDUFA9 (142087982): NADH dehydrogenase (ubiquinone) 1 alpha subcomplex subunit 9 [K03953]
* NDUFA10 (142083818): NADH dehydrogenase (ubiquinone) 1 alpha subcomplex subunit 10 [K03954]
* NDUFAB1 (142089305): NADH dehydrogenase (ubiquinone) 1 alpha/beta subcomplex 1, acyl-carrier protein [K03955]
* NDUFA11 (142094005): NADH dehydrogenase (ubiquinone) 1 alpha subcomplex subunit 11 [K03956]
* NDUFB1 (142082783): NADH dehydrogenase (ubiquinone) 1 beta subcomplex subunit 1 [K03957]
* NDUFB2 (142085793): NADH dehydrogenase (ubiquinone) 1 beta subcomplex subunit 2 [K03958]
* NDUFB3 (142083706): NADH dehydrogenase (ubiquinone) 1 beta subcomplex subunit 3 [K03959]
* NDUFB4 (142089662): NADH dehydrogenase (ubiquinone) 1 beta subcomplex subunit 4 [K03960]
* NDUFB5 (142085426): NADH dehydrogenase (ubiquinone) 1 beta subcomplex subunit 5 [K03961]
* NDUFB7 (142077014): NADH dehydrogenase (ubiquinone) 1 beta subcomplex subunit 7 [K03963]
* NDUFB9 (142078533): NADH dehydrogenase (ubiquinone) 1 beta subcomplex subunit 9 [K03965]
* NDUFB10 (142089274): NADH dehydrogenase (ubiquinone) 1 beta subcomplex subunit 10 [K03966]
* NDUFC1 (142082199): NADH dehydrogenase (ubiquinone) 1 subunit C1 [K03967]
* NDUFC2 (142077923): NADH dehydrogenase (ubiquinone) 1 subunit C2 [K03968]
* CYCS (142079399): cytochrome c [K08738]
* 142083629: cytochrome c [K08738]
* NDUFB11 (142074286): NADH dehydrogenase (ubiquinone) 1 beta subcomplex subunit 11 [K11351]
* NDUFA12 (142082763): NADH dehydrogenase (ubiquinone) 1 alpha subcomplex subunit 12 [K11352]
* NDUFA13 (142093965): NADH dehydrogenase (ubiquinone) 1 alpha subcomplex subunit 13 [K11353]
* LHPP (142084472): (RefSeq) phospholysine phosphohistidine inorganic pyrophosphate phosphatase isoform X1 [K11725; EC 3.6.1.1, 3.1.3.-]

This pathway is Oxidative phosphorylation - Calonectris borealis (Cory's shearwater).
KEGG pathway cbor00190
Class: Metabolism > Energy metabolism

[Modules complete in this genome]
* NADH dehydrogenase (ubiquinone) Fe-S protein/flavoprotein complex, mitochondria (M00143)
* V-type ATPase, eukaryotes (M00160)
